MapMan bin: Vesicle trafficking > exocytic trafficking > secretory vesicle trafficking > ECHIDNA-YIP trafficking complex > component ECHIDNA
Species: Citrus clementina
Database: MapMan bin assignment (PLAZA 5.0)
Identifier: 22.5.3.2.1
Parent bin: Vesicle trafficking > exocytic trafficking > secretory vesicle trafficking > ECHIDNA-YIP trafficking complex

Genes assigned to this bin (1):
- LOC18040886 (Golgi apparatus membrane protein-like protein ECHIDNA)
